Purine nucleoside salvage in Flavobacterium aurantiibacter

Class: Purine metabolism. Proteins placed by automatic annotation (unreviewed entries).

Other members. Genes: CHX27_01605 (A0A256A611)
